# Lysine biosynthesis - Marinagarivorans cellulosilyticus
KEGG pathway marq00300
Organism: Marinagarivorans cellulosilyticus (Prokaryotes > Bacteria > other Gammaproteobacteria > Marinagarivorans)
The steps and any description are KEGG's general ones. This genome's genes are matched to them by orthology.
Only part of this genome's gene assignments is listed here.
Class: Metabolism > Amino acid metabolism

Lysine biosynthesis, succinyl-DAP pathway, aspartate => lysine (module M00016, complete in this genome)
1) L-Aspartate => 4-Phospho-L-aspartate. ATP + L-Aspartate <=> ADP + 4-Phospho-L-aspartate (R00480, EC 2.7.2.4). Catalysed by aspartate kinase: MARGE09_P1194, MARGE09_P2443.
2) 4-Phospho-L-aspartate => L-Aspartate 4-semialdehyde. L-Aspartate 4-semialdehyde + Orthophosphate + NADP+ <=> 4-Phospho-L-aspartate + NADPH + H+ (R02291, EC 1.2.1.11). Catalysed by aspartate-semialdehyde dehydrogenase: MARGE09_P0929.
3) L-Aspartate 4-semialdehyde => (2S,4S)-4-Hydroxy-2,3,4,5-tetrahydrodipicolinate. L-Aspartate 4-semialdehyde + Pyruvate <=> (2S,4S)-4-Hydroxy-2,3,4,5-tetrahydrodipicolinate + H2O (R10147, EC 4.3.3.7). Catalysed by 4-hydroxy-tetrahydrodipicolinate synthase: MARGE09_P1121.
4) (2S,4S)-4-Hydroxy-2,3,4,5-tetrahydrodipicolinate => 2,3,4,5-Tetrahydrodipicolinate. 2,3,4,5-Tetrahydrodipicolinate + NAD+ + H2O <=> (2S,4S)-4-Hydroxy-2,3,4,5-tetrahydrodipicolinate + NADH + H+ (R04198, EC 1.17.1.8). Catalysed by 4-hydroxy-tetrahydrodipicolinate reductase: MARGE09_P3000. Alternatively: 2,3,4,5-Tetrahydrodipicolinate + NADP+ + H2O <=> (2S,4S)-4-Hydroxy-2,3,4,5-tetrahydrodipicolinate + NADPH + H+ (R04199, EC 1.17.1.8). Catalysed by 4-hydroxy-tetrahydrodipicolinate reductase: MARGE09_P3000.
5) 2,3,4,5-Tetrahydrodipicolinate => N-Succinyl-2-L-amino-6-oxoheptanedioate. Succinyl-CoA + 2,3,4,5-Tetrahydrodipicolinate + H2O <=> CoA + N-Succinyl-2-L-amino-6-oxoheptanedioate (R04365, EC 2.3.1.117). Catalysed by 2,3,4,5-tetrahydropyridine-2,6-dicarboxylate N-succinyltransferase: MARGE09_P2582.
6) N-Succinyl-2-L-amino-6-oxoheptanedioate <=> N-Succinyl-LL-2,6-diaminoheptanedioate. N-Succinyl-LL-2,6-diaminoheptanedioate + 2-Oxoglutarate <=> N-Succinyl-2-L-amino-6-oxoheptanedioate + L-Glutamate (R04475, EC 2.6.1.17). Catalysed by acetylornithine/N-succinyldiaminopimelate aminotransferase: MARGE09_P3476; N-succinyldiaminopimelate aminotransferase: MARGE09_P1721.
7) N-Succinyl-LL-2,6-diaminoheptanedioate => LL-2,6-Diaminoheptanedioate. N-Succinyl-LL-2,6-diaminoheptanedioate + H2O <=> Succinate + LL-2,6-Diaminoheptanedioate (R02734, EC 3.5.1.18). Catalysed by succinyl-diaminopimelate desuccinylase: MARGE09_P2581.
8) LL-2,6-Diaminoheptanedioate <=> meso-2,6-Diaminoheptanedioate (R02735, EC 5.1.1.7). Catalysed by diaminopimelate epimerase: MARGE09_P2228.
9) meso-2,6-Diaminoheptanedioate => L-Lysine. meso-2,6-Diaminoheptanedioate <=> L-Lysine + CO2 (R00451, EC 4.1.1.20). Catalysed by diaminopimelate decarboxylase: MARGE09_P2229.

Further reactions
meso-2,6-Diaminoheptanedioate => UDP-N-acetylmuramoyl-L-alanyl-gamma-D-glutamyl-meso-2,6-diaminopimelate. ATP + UDP-N-acetylmuramoyl-L-alanyl-D-glutamate + meso-2,6-Diaminoheptanedioate <=> ADP + Orthophosphate + UDP-N-acetylmuramoyl-L-alanyl-gamma-D-glutamyl-meso-2,6-diaminopimelate (R02788, EC 6.3.2.13). Catalysed by UDP-N-acetylmuramoyl-L-alanyl-D-glutamate--2,6-diaminopimelate ligase: MARGE09_P2006.
UDP-N-acetylmuramoyl-L-alanyl-gamma-D-glutamyl-meso-2,6-diaminopimelate => UDP-N-acetylmuramoyl-L-alanyl-D-glutamyl-6-carboxy-L-lysyl-D-alanyl-D-alanine. ATP + UDP-N-acetylmuramoyl-L-alanyl-gamma-D-glutamyl-meso-2,6-diaminopimelate + D-Alanyl-D-alanine <=> ADP + Orthophosphate + UDP-N-acetylmuramoyl-L-alanyl-D-glutamyl-6-carboxy-L-lysyl-D-alanyl-D-alanine (R04617, EC 6.3.2.10). Catalysed by UDP-N-acetylmuramoyl-tripeptide--D-alanyl-D-alanine ligase: MARGE09_P2007.
L-Homoserine <=> L-Aspartate 4-semialdehyde. L-Homoserine + NAD+ <=> L-Aspartate 4-semialdehyde + NADH + H+ (R01773, EC 1.1.1.3). Catalysed by homoserine dehydrogenase: MARGE09_P1492.
L-Homoserine <=> L-Aspartate 4-semialdehyde. L-Homoserine + NADP+ <=> L-Aspartate 4-semialdehyde + NADPH + H+ (R01775, EC 1.1.1.3). Catalysed by homoserine dehydrogenase: MARGE09_P1492.

Modules complete in this genome
Lysine biosynthesis, succinyl-DAP pathway, aspartate => lysine (M00016)
